Fatty acid biosynthesis - Sphingomonas koreensis
KEGG pathway skr00061
Organism: Sphingomonas koreensis (Prokaryotes > Bacteria > Alphaproteobacteria > Sphingomonas)
Projected from a reference pathway through KEGG orthologs, so not all of it need apply to this organism.
Class: Metabolism > Lipid metabolism

Fatty acid biosynthesis, elongation (module M00083, complete in this genome)
(1) Acetyl-[acyl-carrier protein] + Malonyl-[acyl-carrier protein] => Acetoacetyl-[acp]. Acetyl-[acyl-carrier protein] + Malonyl-[acyl-carrier protein] <=> Acetoacetyl-[acp] + CO2 + Acyl-carrier protein (R04355, EC 2.3.1.179). Catalysed by 3-oxoacyl-[acyl-carrier-protein] synthase II: BRX40_13085.
(2) Acetoacetyl-[acp] <=> (3R)-3-Hydroxybutanoyl-[acyl-carrier protein]. (3R)-3-Hydroxybutanoyl-[acyl-carrier protein] + NADP+ <=> Acetoacetyl-[acp] + NADPH + H+ (R04533, EC 1.1.1.100). Catalysed by 3-oxoacyl-[acyl-carrier protein] reductase: BRX40_00065, BRX40_00235, BRX40_00590, BRX40_01355, BRX40_02290, BRX40_08540, BRX40_13075, BRX40_17005, BRX40_19580.
(3) (3R)-3-Hydroxybutanoyl-[acyl-carrier protein] <=> But-2-enoyl-[acyl-carrier protein]. (3R)-3-Hydroxybutanoyl-[acyl-carrier protein] <=> But-2-enoyl-[acyl-carrier protein] + H2O (R04428, EC 4.2.1.59). Catalysed by 3-hydroxyacyl-[acyl-carrier-protein] dehydratase: BRX40_14280.
(4) But-2-enoyl-[acyl-carrier protein] <=> Butyryl-[acp]. Butyryl-[acp] + NAD+ <=> But-2-enoyl-[acyl-carrier protein] + NADH + H+ (R04429, EC 1.3.1.9). Catalysed by enoyl-[acyl-carrier protein] reductase I: BRX40_04780; enoyl-[acyl-carrier protein] reductase II: BRX40_05040. Alternatively: Butyryl-[acp] + NADP+ <=> But-2-enoyl-[acyl-carrier protein] + NADPH + H+ (R04430, EC 1.3.1.10). Catalysed by enoyl-[acyl-carrier protein] reductase I: BRX40_04780.
(5) Butyryl-[acp] + Malonyl-[acyl-carrier protein] => 3-Oxohexanoyl-[acp]. Butyryl-[acp] + Malonyl-[acyl-carrier protein] <=> 3-Oxohexanoyl-[acp] + CO2 + Acyl-carrier protein (R04952, EC 2.3.1.179). Catalysed by 3-oxoacyl-[acyl-carrier-protein] synthase II: BRX40_13085.
(6) 3-Oxohexanoyl-[acp] <=> (3R)-3-Hydroxyhexanoyl-[acyl-carrier protein]. (3R)-3-Hydroxyhexanoyl-[acyl-carrier protein] + NADP+ <=> 3-Oxohexanoyl-[acp] + NADPH + H+ (R04953, EC 1.1.1.100). Catalysed by 3-oxoacyl-[acyl-carrier protein] reductase: BRX40_00065, BRX40_00235, BRX40_00590, BRX40_01355, BRX40_02290, BRX40_08540, BRX40_13075, BRX40_17005, BRX40_19580.
(7) (3R)-3-Hydroxyhexanoyl-[acyl-carrier protein] <=> trans-Hex-2-enoyl-[acp]. (3R)-3-Hydroxyhexanoyl-[acyl-carrier protein] <=> trans-Hex-2-enoyl-[acp] + H2O (R04954, EC 4.2.1.59). Catalysed by 3-hydroxyacyl-[acyl-carrier-protein] dehydratase: BRX40_14280.
(8) trans-Hex-2-enoyl-[acp] <=> Hexanoyl-[acp]. Hexanoyl-[acp] + NAD+ <=> trans-Hex-2-enoyl-[acp] + NADH + H+ (R04955, EC 1.3.1.9). Catalysed by enoyl-[acyl-carrier protein] reductase I: BRX40_04780; enoyl-[acyl-carrier protein] reductase II: BRX40_05040. Alternatively: Hexanoyl-[acp] + NADP+ <=> trans-Hex-2-enoyl-[acp] + NADPH + H+ (R04956, EC 1.3.1.10). Catalysed by enoyl-[acyl-carrier protein] reductase I: BRX40_04780.
(9) Hexanoyl-[acp] + Malonyl-[acyl-carrier protein] => 3-Oxooctanoyl-[acp]. Hexanoyl-[acp] + Malonyl-[acyl-carrier protein] <=> 3-Oxooctanoyl-[acp] + CO2 + Acyl-carrier protein (R04957, EC 2.3.1.179). Catalysed by 3-oxoacyl-[acyl-carrier-protein] synthase II: BRX40_13085.
(10) 3-Oxooctanoyl-[acp] <=> (3R)-3-Hydroxyoctanoyl-[acyl-carrier protein]. (3R)-3-Hydroxyoctanoyl-[acyl-carrier protein] + NADP+ <=> 3-Oxooctanoyl-[acp] + NADPH + H+ (R04536, EC 1.1.1.100). Catalysed by 3-oxoacyl-[acyl-carrier protein] reductase: BRX40_00065, BRX40_00235, BRX40_00590, BRX40_01355, BRX40_02290, BRX40_08540, BRX40_13075, BRX40_17005, BRX40_19580.
(11) (3R)-3-Hydroxyoctanoyl-[acyl-carrier protein] <=> trans-Oct-2-enoyl-[acp]. (3R)-3-Hydroxyoctanoyl-[acyl-carrier protein] <=> trans-Oct-2-enoyl-[acp] + H2O (R04537, EC 4.2.1.59). Catalysed by 3-hydroxyacyl-[acyl-carrier-protein] dehydratase: BRX40_14280.
(12) trans-Oct-2-enoyl-[acp] <=> Octanoyl-[acp]. Octanoyl-[acp] + NAD+ <=> trans-Oct-2-enoyl-[acp] + NADH + H+ (R04958, EC 1.3.1.9). Catalysed by enoyl-[acyl-carrier protein] reductase I: BRX40_04780; enoyl-[acyl-carrier protein] reductase II: BRX40_05040. Alternatively: Octanoyl-[acp] + NADP+ <=> trans-Oct-2-enoyl-[acp] + NADPH + H+ (R04959, EC 1.3.1.10). Catalysed by enoyl-[acyl-carrier protein] reductase I: BRX40_04780.
(13) Octanoyl-[acp] + Malonyl-[acyl-carrier protein] => 3-Oxodecanoyl-[acp]. Octanoyl-[acp] + Malonyl-[acyl-carrier protein] <=> 3-Oxodecanoyl-[acp] + CO2 + Acyl-carrier protein (R04960, EC 2.3.1.179). Catalysed by 3-oxoacyl-[acyl-carrier-protein] synthase II: BRX40_13085.
(14) 3-Oxodecanoyl-[acp] <=> (3R)-3-Hydroxydecanoyl-[acyl-carrier protein]. (3R)-3-Hydroxydecanoyl-[acyl-carrier protein] + NADP+ <=> 3-Oxodecanoyl-[acp] + NADPH (R04534, EC 1.1.1.100). Catalysed by 3-oxoacyl-[acyl-carrier protein] reductase: BRX40_00065, BRX40_00235, BRX40_00590, BRX40_01355, BRX40_02290, BRX40_08540, BRX40_13075, BRX40_17005, BRX40_19580.
(15) (3R)-3-Hydroxydecanoyl-[acyl-carrier protein] <=> trans-Dec-2-enoyl-[acp]. (3R)-3-Hydroxydecanoyl-[acyl-carrier protein] <=> trans-Dec-2-enoyl-[acp] + H2O (R04535, EC 4.2.1.59). Catalysed by 3-hydroxyacyl-[acyl-carrier-protein] dehydratase: BRX40_14280.
(16) trans-Dec-2-enoyl-[acp] <=> Decanoyl-[acp]. Decanoyl-[acp] + NAD+ <=> trans-Dec-2-enoyl-[acp] + NADH + H+ (R04961, EC 1.3.1.9). Catalysed by enoyl-[acyl-carrier protein] reductase I: BRX40_04780; enoyl-[acyl-carrier protein] reductase II: BRX40_05040. Alternatively: Decanoyl-[acp] + NADP+ <=> trans-Dec-2-enoyl-[acp] + NADPH + H+ (R04962, EC 1.3.1.10). Catalysed by enoyl-[acyl-carrier protein] reductase I: BRX40_04780.
(17) Decanoyl-[acp] + Malonyl-[acyl-carrier protein] => 3-Oxododecanoyl-[acp]. Decanoyl-[acp] + Malonyl-[acyl-carrier protein] <=> 3-Oxododecanoyl-[acp] + CO2 + Acyl-carrier protein (R04963, EC 2.3.1.179). Catalysed by 3-oxoacyl-[acyl-carrier-protein] synthase II: BRX40_13085.
(18) 3-Oxododecanoyl-[acp] <=> (3R)-3-Hydroxydodecanoyl-[acyl-carrier protein]. (3R)-3-Hydroxydodecanoyl-[acyl-carrier protein] + NADP+ <=> 3-Oxododecanoyl-[acp] + NADPH + H+ (R04964, EC 1.1.1.100). Catalysed by 3-oxoacyl-[acyl-carrier protein] reductase: BRX40_00065, BRX40_00235, BRX40_00590, BRX40_01355, BRX40_02290, BRX40_08540, BRX40_13075, BRX40_17005, BRX40_19580.
(19) (3R)-3-Hydroxydodecanoyl-[acyl-carrier protein] <=> trans-Dodec-2-enoyl-[acp]. (3R)-3-Hydroxydodecanoyl-[acyl-carrier protein] <=> trans-Dodec-2-enoyl-[acp] + H2O (R04965, EC 4.2.1.59). Catalysed by 3-hydroxyacyl-[acyl-carrier-protein] dehydratase: BRX40_14280.
(20) trans-Dodec-2-enoyl-[acp] <=> Dodecanoyl-[acyl-carrier protein]. Dodecanoyl-[acyl-carrier protein] + NAD+ <=> trans-Dodec-2-enoyl-[acp] + NADH + H+ (R04724, EC 1.3.1.9). Catalysed by enoyl-[acyl-carrier protein] reductase I: BRX40_04780; enoyl-[acyl-carrier protein] reductase II: BRX40_05040. Alternatively: Dodecanoyl-[acyl-carrier protein] + NADP+ <=> trans-Dodec-2-enoyl-[acp] + NADPH + H+ (R04725, EC 1.3.1.10). Catalysed by enoyl-[acyl-carrier protein] reductase I: BRX40_04780.
(21) Dodecanoyl-[acyl-carrier protein] + Malonyl-[acyl-carrier protein] => 3-Oxotetradecanoyl-[acp]. Dodecanoyl-[acyl-carrier protein] + Malonyl-[acyl-carrier protein] <=> 3-Oxotetradecanoyl-[acp] + CO2 + Acyl-carrier protein (R04726, EC 2.3.1.179). Catalysed by 3-oxoacyl-[acyl-carrier-protein] synthase II: BRX40_13085.
(22) 3-Oxotetradecanoyl-[acp] <=> (3R)-3-Hydroxytetradecanoyl-[acyl-carrier protein]. (3R)-3-Hydroxytetradecanoyl-[acyl-carrier protein] + NADP+ <=> 3-Oxotetradecanoyl-[acp] + NADPH + H+ (R04566, EC 1.1.1.100). Catalysed by 3-oxoacyl-[acyl-carrier protein] reductase: BRX40_00065, BRX40_00235, BRX40_00590, BRX40_01355, BRX40_02290, BRX40_08540, BRX40_13075, BRX40_17005, BRX40_19580.
(23) (3R)-3-Hydroxytetradecanoyl-[acyl-carrier protein] <=> trans-Tetradec-2-enoyl-[acp]. (3R)-3-Hydroxytetradecanoyl-[acyl-carrier protein] <=> trans-Tetradec-2-enoyl-[acp] + H2O (R04568, EC 4.2.1.59). Catalysed by 3-hydroxyacyl-[acyl-carrier-protein] dehydratase: BRX40_14280.
(24) trans-Tetradec-2-enoyl-[acp] <=> Tetradecanoyl-[acp]. Tetradecanoyl-[acp] + NAD+ <=> trans-Tetradec-2-enoyl-[acp] + NADH + H+ (R04966, EC 1.3.1.9). Catalysed by enoyl-[acyl-carrier protein] reductase I: BRX40_04780; enoyl-[acyl-carrier protein] reductase II: BRX40_05040. Alternatively: Tetradecanoyl-[acp] + NADP+ <=> trans-Tetradec-2-enoyl-[acp] + NADPH + H+ (R04967, EC 1.3.1.10). Catalysed by enoyl-[acyl-carrier protein] reductase I: BRX40_04780.
(25) Tetradecanoyl-[acp] + Malonyl-[acyl-carrier protein] => 3-Oxohexadecanoyl-[acp]. Tetradecanoyl-[acp] + Malonyl-[acyl-carrier protein] <=> 3-Oxohexadecanoyl-[acp] + CO2 + Acyl-carrier protein (R04968, EC 2.3.1.179). Catalysed by 3-oxoacyl-[acyl-carrier-protein] synthase II: BRX40_13085.
(26) 3-Oxohexadecanoyl-[acp] <=> (3R)-3-Hydroxypalmitoyl-[acyl-carrier protein]. (3R)-3-Hydroxypalmitoyl-[acyl-carrier protein] + NADP+ <=> 3-Oxohexadecanoyl-[acp] + NADPH + H+ (R04543, EC 1.1.1.100). Catalysed by 3-oxoacyl-[acyl-carrier protein] reductase: BRX40_00065, BRX40_00235, BRX40_00590, BRX40_01355, BRX40_02290, BRX40_08540, BRX40_13075, BRX40_17005, BRX40_19580.
(27) (3R)-3-Hydroxypalmitoyl-[acyl-carrier protein] <=> trans-Hexadec-2-enoyl-[acp]. (3R)-3-Hydroxypalmitoyl-[acyl-carrier protein] <=> trans-Hexadec-2-enoyl-[acp] + H2O (R04544, EC 4.2.1.59). Catalysed by 3-hydroxyacyl-[acyl-carrier-protein] dehydratase: BRX40_14280.
(28) trans-Hexadec-2-enoyl-[acp] <=> Hexadecanoyl-[acp]. Hexadecanoyl-[acp] + NAD+ <=> trans-Hexadec-2-enoyl-[acp] + NADH + H+ (R04969, EC 1.3.1.9). Catalysed by enoyl-[acyl-carrier protein] reductase I: BRX40_04780; enoyl-[acyl-carrier protein] reductase II: BRX40_05040. Alternatively: Hexadecanoyl-[acp] + NADP+ <=> trans-Hexadec-2-enoyl-[acp] + NADPH + H+ (R04970, EC 1.3.1.10). Catalysed by enoyl-[acyl-carrier protein] reductase I: BRX40_04780.

Fatty acid biosynthesis, initiation (module M00082, complete in this genome)
(1) Acetyl-CoA <=> Malonyl-CoA. ATP + Acetyl-CoA + HCO3- <=> ADP + Orthophosphate + Malonyl-CoA (R00742, EC 6.4.1.2). Catalysed by acetyl-CoA carboxylase, biotin carboxylase subunit: BRX40_14860; acetyl-CoA carboxylase carboxyl transferase subunit alpha: BRX40_18650; acetyl-CoA carboxylase carboxyl transferase subunit beta: BRX40_14595; acetyl-CoA carboxylase biotin carboxyl carrier protein: BRX40_14855.
(2) Malonyl-CoA => Malonyl-[acyl-carrier protein]. Malonyl-CoA + Acyl-carrier protein <=> CoA + Malonyl-[acyl-carrier protein] (R01626, EC 2.3.1.39). Catalysed by [acyl-carrier-protein] S-malonyltransferase: BRX40_13070.
(3) From the substrate of step 1: Acetyl-CoA => Acetyl-[acyl-carrier protein]. Reaction R01624. No gene is listed for this step.
(4) Acetyl-[acyl-carrier protein] + Malonyl-[acyl-carrier protein] => Acetoacetyl-[acp]. Reaction R04355 (BRX40_13085), as in step 1 of module M00083.
Alternative to steps 3-4: Acetyl-CoA + Malonyl-[acyl-carrier protein] => Acetoacetyl-[acp]. Acetyl-CoA + Malonyl-[acyl-carrier protein] <=> Acetoacetyl-[acp] + CoA + CO2 (R10707, EC 2.3.1.180). Catalysed by 3-oxoacyl-[acyl-carrier-protein] synthase III: BRX40_04290.

Further reactions
Hexadecanoic acid => Palmitoyl-CoA. ATP + Hexadecanoic acid + CoA <=> AMP + Palmitoyl-CoA + Diphosphate (R01280, EC 6.2.1.3). Catalysed by long-chain-fatty-acid---CoA ligase: BRX40_00640, BRX40_00655, BRX40_07775, BRX40_09785.
Acyl-[acyl-carrier protein] + Malonyl-[acyl-carrier protein] => 3-Oxoacyl-[acyl-carrier protein]. Acyl-[acyl-carrier protein] + Malonyl-[acyl-carrier protein] <=> 3-Oxoacyl-[acyl-carrier protein] + CO2 + Acyl-carrier protein (R02768, EC 2.3.1.179). Catalysed by 3-oxoacyl-[acyl-carrier-protein] synthase II: BRX40_13085.
3-Oxoacyl-[acyl-carrier protein] <=> (3R)-3-Hydroxyacyl-[acyl-carrier protein]. (3R)-3-Hydroxyacyl-[acyl-carrier protein] + NADP+ <=> 3-Oxoacyl-[acyl-carrier protein] + NADPH + H+ (R02767, EC 1.1.1.100). Catalysed by 3-oxoacyl-[acyl-carrier protein] reductase: BRX40_00065, BRX40_00235, BRX40_00590, BRX40_01355, BRX40_02290, BRX40_08540, BRX40_13075, BRX40_17005, BRX40_19580.
(3R)-3-Hydroxyacyl-[acyl-carrier protein] <=> trans-2,3-Dehydroacyl-[acyl-carrier protein]. (3R)-3-Hydroxyacyl-[acyl-carrier protein] <=> trans-2,3-Dehydroacyl-[acyl-carrier protein] + H2O (R10208, EC 4.2.1.59). Catalysed by 3-hydroxyacyl-[acyl-carrier-protein] dehydratase: BRX40_14280.
trans-2,3-Dehydroacyl-[acyl-carrier protein] <=> Acyl-[acyl-carrier protein]. Acyl-[acyl-carrier protein] + NAD+ <=> trans-2,3-Dehydroacyl-[acyl-carrier protein] + NADH + H+ (R01403, EC 1.3.1.9). Catalysed by enoyl-[acyl-carrier protein] reductase I: BRX40_04780; enoyl-[acyl-carrier protein] reductase II: BRX40_05040.
trans-2,3-Dehydroacyl-[acyl-carrier protein] <=> Acyl-[acyl-carrier protein]. Acyl-[acyl-carrier protein] + NADP+ <=> trans-2,3-Dehydroacyl-[acyl-carrier protein] + NADPH + H+ (R01404, EC 1.3.1.10). Catalysed by enoyl-[acyl-carrier protein] reductase I: BRX40_04780.
Hexadecanoyl-[acp] + Malonyl-[acyl-carrier protein] => 3-Oxostearoyl-[acp]. Hexadecanoyl-[acp] + Malonyl-[acyl-carrier protein] <=> 3-Oxostearoyl-[acp] + Acyl-carrier protein + CO2 (R07762, EC 2.3.1.179). Catalysed by 3-oxoacyl-[acyl-carrier-protein] synthase II: BRX40_13085.
3-Oxostearoyl-[acp] <=> (3R)-3-Hydroxyoctadecanoyl-[acyl-carrier protein]. 3-Oxostearoyl-[acp] + NADPH + H+ <=> (3R)-3-Hydroxyoctadecanoyl-[acyl-carrier protein] + NADP+ (R07763, EC 1.1.1.100). Catalysed by 3-oxoacyl-[acyl-carrier protein] reductase: BRX40_00065, BRX40_00235, BRX40_00590, BRX40_01355, BRX40_02290, BRX40_08540, BRX40_13075, BRX40_17005, BRX40_19580.
(3R)-3-Hydroxyoctadecanoyl-[acyl-carrier protein] <=> (2E)-Octadecenoyl-[acp]. (3R)-3-Hydroxyoctadecanoyl-[acyl-carrier protein] <=> (2E)-Octadecenoyl-[acp] + H2O (R07764, EC 2.3.1.-, 4.2.1.-). Catalysed by 3-hydroxyacyl-[acyl-carrier-protein] dehydratase: BRX40_14280.
(2E)-Octadecenoyl-[acp] <=> Octadecanoyl-[acyl-carrier protein]. (2E)-Octadecenoyl-[acp] + NADH + H+ <=> Octadecanoyl-[acyl-carrier protein] + NAD+ (R07765, EC 1.3.1.9). Catalysed by enoyl-[acyl-carrier protein] reductase I: BRX40_04780; enoyl-[acyl-carrier protein] reductase II: BRX40_05040.
Long-chain fatty acid => Long-chain acyl-CoA. ATP + Long-chain fatty acid + CoA <=> AMP + Diphosphate + Long-chain acyl-CoA (R00390, EC 6.2.1.3). Catalysed by long-chain-fatty-acid---CoA ligase: BRX40_00640, BRX40_00655, BRX40_07775, BRX40_09785.

Other genes on the map
BRX40_13080: acyl carrier protein [K02078]
BRX40_18970: phosphopantetheine-binding protein [K02078]

Modules complete in this genome
beta-Oxidation, acyl-CoA synthesis (M00086)
Fatty acid biosynthesis, initiation (M00082)
Fatty acid biosynthesis, elongation (M00083)
